One subsystem of EMBL GEMs Alkalispirochaeta alkalica DSM 8900, a genome-scale metabolic model of Alkalispirochaeta alkalica DSM 8900: 3 reactions and 2 genes.
The model file names no subsystems; reactions are grouped by the subsystem or pathway that their identifiers have in BiGG, VMH, KEGG or MetaCyc, so a group may be only a fragment of its pathway.

1. Fatty acid  CoA ligase  hexadecanoate, EC 6.2.1.3
   ATP + CoA + Hexadecanoate (n-C16:0) => AMP + Palmitoyl-CoA (n-C16:0CoA) + Diphosphate  (cytosol)
   Genes: WP_018525133.1 or WP_018525473.1

2. Fatty acid  CoA ligase  hexadecenoate
   ATP + CoA + Hexadecenoate (n-C16:1) => AMP + Hexadecenoyl-CoA (n-C16:1CoA) + Diphosphate  (cytosol)
   Genes: WP_018525133.1 or WP_018525473.1

3. Fatty acid  CoA ligase  octadecenoate
   ATP + CoA + Octadecenoate (n-C18:1) => AMP + Octadecenoyl-CoA (n-C18:1CoA) + Diphosphate  (cytosol)
   Genes: WP_018525133.1 or WP_018525473.1

Subsystem: Fatty acid activation